UMP biosynthesis via de novo pathway in Actinopolyspora mzabensis

Class: Pyrimidine metabolism. Proteins placed by automatic annotation (unreviewed entries).

Sub-pathway: (S)-dihydroorotate from bicarbonate
Step 1 of 3: carbamoyl-phosphate synthase (glutamine-hydrolyzing) (EC 6.3.5.5); glutaminase (EC 3.5.1.2). Genes: carA (SAMN04487820_1078, A0A1G9B8L2)
  hydrogencarbonate + L-glutamine + 2 ATP + H2O = carbamoyl phosphate + L-glutamate + 2 ADP + phosphate + 2 H(+) [RHEA:18633]
  L-glutamine + H2O = L-glutamate + NH4(+) [RHEA:15889]
Step 1 of 3: carbamoyl-phosphate synthase (glutamine-hydrolyzing) (EC 6.3.5.5); carbamoyl-phosphate synthase (ammonia) (EC 6.3.4.16). Genes: carB (SAMN04487820_1077, A0A1G9B8L4)
  hydrogencarbonate + L-glutamine + 2 ATP + H2O = carbamoyl phosphate + L-glutamate + 2 ADP + phosphate + 2 H(+) [RHEA:18633]
  hydrogencarbonate + NH4(+) + 2 ATP = carbamoyl phosphate + 2 ADP + phosphate + 2 H(+) [RHEA:18029]
Step 2 of 3: aspartate carbamoyltransferase (EC 2.1.3.2). Genes: pyrB (SAMN04487820_10711, A0A1G9B8R0)
  carbamoyl phosphate + L-aspartate = N-carbamoyl-L-aspartate + phosphate + H(+) [RHEA:20013]
Step 3 of 3: dihydroorotase (EC 3.5.2.3). Genes: pyrC (SAMN04487820_10710, A0A1G9BAK9)
  (S)-dihydroorotate + H2O = N-carbamoyl-L-aspartate + H(+) [RHEA:24296]

Sub-pathway: UMP from orotate
Step 1 of 2: orotate phosphoribosyltransferase (EC 2.4.2.10). Genes: pyrE (SAMN04487820_102474, A0A1G8XCJ5)
  orotidine 5'-phosphate + diphosphate = orotate + 5-phospho-alpha-D-ribose 1-diphosphate [RHEA:10380]
Step 2 of 2: orotidine-5'-phosphate decarboxylase (EC 4.1.1.23). Genes: pyrF (SAMN04487820_1076, A0A1G9B9W7)
  orotidine 5'-phosphate + H(+) = UMP + CO2 [RHEA:11596]

Not placed at a step:
Other members. Genes: SAMN04487820_10520 (A0A1G8ZM77)
